A KEGG organism pathway
Organism: Chryseobacterium bernardetii (Prokaryotes > Bacteria > Bacteroidota > Chryseobacterium)
Derived from the reference map by orthology, which does not show that the pathway is active here.

Reaction sequence 1
1. L-Aspartate => Iminoaspartate. L-Aspartate + Oxygen <=> Iminoaspartate + Hydrogen peroxide (R00481, EC 1.4.3.16). Catalysed by L-aspartate oxidase: nadB (EG339_07050).
2. Iminoaspartate => Quinolinate. Quinolinate + 2 H2O + Orthophosphate <=> Iminoaspartate + Glycerone phosphate (R04292, EC 2.5.1.72). Catalysed by quinolinate synthase: nadA (EG339_00980).
3. Quinolinate => Nicotinate D-ribonucleotide. Nicotinate D-ribonucleotide + Diphosphate + CO2 <=> Quinolinate + 5-Phospho-alpha-D-ribose 1-diphosphate (R03348, EC 2.4.2.19). Catalysed by nicotinate-nucleotide pyrophosphorylase (carboxylating): nadC (EG339_07040).
4. Nicotinate D-ribonucleotide <=> Deamino-NAD+. ATP + Nicotinate D-ribonucleotide <=> Diphosphate + Deamino-NAD+ (R03005, EC 2.7.7.18). Catalysed by nicotinate-nucleotide adenylyltransferase: EG339_08100.
5. Deamino-NAD+ => NAD+. ATP + Deamino-NAD+ + Ammonia <=> AMP + Diphosphate + NAD+ (R00189, EC 6.3.1.5). Catalysed by NAD+ synthase: nadE (EG339_23510).

Further reactions
  Succinate semialdehyde => Succinate. Succinate semialdehyde + NAD+ + H2O <=> Succinate + NADH + H+ (R00713, EC 1.2.1.16). Catalysed by succinate-semialdehyde dehydrogenase / glutarate-semialdehyde dehydrogenase: EG339_03030.
  Succinate semialdehyde => Succinate. Succinate semialdehyde + NADP+ + H2O <=> Succinate + NADPH + H+ (R00714, EC 1.2.1.16, 1.2.1.79). Catalysed by succinate-semialdehyde dehydrogenase / glutarate-semialdehyde dehydrogenase: EG339_03030.
  Nicotinate D-ribonucleotide <=> Nicotinate. Nicotinate D-ribonucleotide + Diphosphate + ADP + Orthophosphate <=> Nicotinate + 5-Phospho-alpha-D-ribose 1-diphosphate + ATP + H2O + H+ (R01724, EC 6.3.4.21). Catalysed by nicotinate phosphoribosyltransferase: pncB (EG339_07740).
  Nicotinate D-ribonucleotide => Nicotinate D-ribonucleoside. Nicotinate D-ribonucleotide + H2O <=> Nicotinate D-ribonucleoside + Orthophosphate (R03346, EC 3.1.3.5). Catalysed by 5'-nucleotidase: EG339_09850; 5'/3'-nucleotidase: surE (EG339_05605).
  Nicotinate D-ribonucleoside <=> Nicotinate. Nicotinate D-ribonucleoside + Orthophosphate <=> Nicotinate + alpha-D-Ribose 1-phosphate + H+ (R02295, EC 2.4.2.1). Catalysed by purine-nucleoside phosphorylase: EG339_02230; purine-nucleoside phosphorylase: deoD (EG339_09540).
  Nicotinamide => Nicotinate. Nicotinamide + H2O <=> Nicotinate + Ammonia (R01268, EC 3.5.1.19). Catalysed by nicotinamidase/pyrazinamidase: EG339_17905.
  Nicotinamide D-ribonucleotide <=> NAD+. ATP + Nicotinamide D-ribonucleotide <=> Diphosphate + NAD+ (R00137, EC 2.7.7.18). Catalysed by nicotinate-nucleotide adenylyltransferase: EG339_08100.
  NAD+ => NADP+. ATP + NAD+ <=> ADP + NADP+ (R00104, EC 2.7.1.23). Catalysed by NAD+ kinase: EG339_05850.
  NAD+ => Nicotinamide. NAD+ + Histone N6-acetyl-L-lysine + H2O <=> Nicotinamide + Histone-L-lysine + O-Acetyl-ADP-ribose + H+ (R10633, EC 2.3.1.286). Catalysed by NAD-dependent protein deacetylase/lipoamidase: EG339_05395.
  NAD+ => Nicotinamide. NAD+ + Protein N6-acetyl-L-lysine + H2O <=> Nicotinamide + Protein lysine + O-Acetyl-ADP-ribose + H+ (R10634, EC 2.3.1.286). Catalysed by NAD-dependent protein deacetylase/lipoamidase: EG339_05395.
  Nicotinamide D-ribonucleotide => Nicotinate D-ribonucleotide. Nicotinamide D-ribonucleotide + H2O <=> Nicotinate D-ribonucleotide + Ammonia (R02322, EC 3.5.1.42). Catalysed by nicotinamide-nucleotide amidase: EG339_17990, EG339_21295.
  Nicotinamide D-ribonucleotide => Nicotinamide-beta-riboside. Nicotinamide D-ribonucleotide + H2O <=> Nicotinamide-beta-riboside + Orthophosphate (R02323, EC 3.1.3.5). Catalysed by 5'-nucleotidase: EG339_09850; 5'/3'-nucleotidase: surE.
  Nicotinamide-beta-riboside <=> Nicotinamide. Nicotinamide-beta-riboside + Orthophosphate <=> Nicotinamide + alpha-D-Ribose 1-phosphate (R02294, EC 2.4.2.1). Catalysed by purine-nucleoside phosphorylase: EG339_02230; purine-nucleoside phosphorylase: deoD.

Compounds on the reference map, across all species
NAD+; NADP+; Pyruvate; Succinate; L-Aspartate; Glycerone phosphate; Fumarate; Nicotinamide; Propanoate; Succinate semialdehyde; Nicotinate; 4-Aminobutanoate; Nicotinamide D-ribonucleotide; Nicotine; Deamino-NAD+; 2,3-Dimethylmaleate; 6-Hydroxynicotinate; (S)-6-Hydroxynicotine; 2,5-Dihydroxypyridine; Nicotinate D-ribonucleotide; 6-Hydroxypseudooxynicotine; Maleic acid; Maleamate; Methylitaconate; 1-Methylnicotinamide; 2-Methyleneglutarate; (R)-6-Hydroxynicotine; 2,6-Dihydroxypyridine; Nicotinamide-beta-riboside; 2,3,6-Trihydroxypyridine; (2R,3S)-2,3-Dimethylmalate; Quinolinate; 6-Oxo-1,4,5,6-tetrahydronicotinate; Nicotinurate; Iminoaspartate; Nicotinate D-ribonucleoside; N1-Methyl-2-pyridone-5-carboxamide; N1-Methyl-4-pyridone-5-carboxamide; 1-Methylpyrrolinium; 2,6-Dihydroxynicotinate; 2,6-Dihydroxypseudooxynicotine; 4-Methylaminobutyrate; 2,6-Dihydroxy-N-methylmyosmine; Blue pigment; 2-Formylglutarate; (R)-Nicotine; (S)-2-(Hydroxymethyl)glutarate; N-Formylmaleamic acid; 4-Oxo-1-(3-pyridyl)-1-butanone; 3-Succinoylpyridine; 6-Hydroxy-3-succinoylpyridine; Pseudooxynicotine; 3,3'-Bipyridine-2,2',5,5',6,6'-hexol; 5-(N-Methyl-4,5-dihydro-1H-pyrrol-2-yl)pyridin-2-ol; N-Methylmyosmine

The pathway described above: Nicotinate and nicotinamide metabolism - Chryseobacterium bernardetii
KEGG pathway cben00760
Class: Metabolism > Metabolism of cofactors and vitamins

Modules complete in this genome
  NAD biosynthesis, aspartate => quinolinate => NAD (M00115)

Related pathways
  Citrate cycle (TCA cycle); Alanine, aspartate and glutamate metabolism; Tryptophan metabolism; Pyruvate metabolism; C5-Branched dibasic acid metabolism
